# RNA biosynthesis > RNA polymerase II-dependent transcription > transcription initiation > TFIIa basal transcription factor heterodimer > small subunit

Organism: Allium sativum
Source: MapMan bin assignment (PLAZA 5.0)

Genes assigned to this bin (7):
- Asa3G00241
- Asa5G04953
- Asa1G00234
- Asa7G07530
- Asa2G00444
- Asa2G03614
- Asa0G04835

Identifier: 15.3.3.1.2
Parent bin: RNA biosynthesis > RNA polymerase II-dependent transcription > transcription initiation > TFIIa basal transcription factor heterodimer
